A KEGG organism pathway
Organism: Corynebacterium resistens (Prokaryotes > Bacteria > Actinomycetota > Corynebacterium)
Projected from a reference pathway through KEGG orthologs, so not all of it need apply to this organism.

Genes:
* cwlM (CRES_2175): N-acetylmuramoyl-L-alanine amidase [K01448; EC 3.5.1.28]
* ppiA (CRES_0036): peptidyl-prolyl cis-trans isomerase [K03767; EC 5.2.1.8]

Name of this pathway: Cationic antimicrobial peptide (CAMP) resistance - Corynebacterium resistens
KEGG pathway crd01503
Class: Human Diseases > Drug resistance: antimicrobial

Cationic antimicrobial peptides (CAMPs) play an important role in host defense against microbial infection and are key components of the innate immune response. These are found among all classes of life ranging from prokaryotes to humans. In addition to the natural peptides, thousands of synthetic variants have been produced. CAMPs weaken the integrity of the bacterial inner and outer membranes and subsequently kill bacterial cells. On the other hand, bacteria have developed a number of mechanisms against CAMPs. These resistance mechanisms include decreased affinity to CAMPs by substitution of anionic cell surface constituents with cationic molecules; biosynthesis and crosslinking of cell envelope components; external trapping mechanisms that bind or neutralize the CAMPs by direct secretion of proteins, or the release of CAMPs binding molecules from the host cell surface; membrane efflux pumps; and production of peptidases.
